Ubiquinone biosynthesis in Gorilla gorilla gorilla

Class: Cofactor biosynthesis. Proteins placed by automatic annotation (unreviewed entries).

Member: 4-hydroxybenzoate polyprenyltransferase (EC 2.5.1.39). Genes: COQ2 (G3QM22)
  an all-trans-polyprenyl diphosphate + 4-hydroxybenzoate = a 4-hydroxy-3-(all-trans-polyprenyl)benzoate + diphosphate [RHEA:44504]
  all-trans-decaprenyl diphosphate + 4-hydroxybenzoate = 4-hydroxy-3-(all-trans-decaprenyl)benzoate + diphosphate [RHEA:44564]
  all-trans-nonaprenyl diphosphate + 4-hydroxybenzoate = 4-hydroxy-3-(all-trans-nonaprenyl)benzoate + diphosphate [RHEA:17709]
Member: 4-hydroxybenzoate polyprenyltransferase (EC 2.5.1.39). Genes: UBIAD1 (G3QG04)
  all-trans-decaprenyl diphosphate + 4-hydroxybenzoate = 4-hydroxy-3-(all-trans-decaprenyl)benzoate + diphosphate [RHEA:44564]
  menadiol + (2E,6E,10E)-geranylgeranyl diphosphate = menaquinol-4 + diphosphate [RHEA:74083]
Member: 2-methoxy-6-polyprenyl-1,4-benzoquinol methylase (EC 2.1.1.201). Genes: COQ5 (G3R0B6)
  2-methoxy-6-(all-trans-decaprenyl)benzene-1,4-diol + S-adenosyl-L-methionine = 5-methoxy-2-methyl-3-(all-trans-decaprenyl)benzene-1,4-diol + S-adenosyl-L-homocysteine + H(+) [RHEA:44764]
Member: 3-demethoxyubiquinol 3-hydroxylase (EC 1.14.99.60). Genes: COQ7 (G3QJN6)
  a 5-methoxy-2-methyl-3-(all-trans-polyprenyl)benzene-1,4-diol + AH2 + O2 = a 3-demethylubiquinol + A + H2O [RHEA:50908]
Member: 3-demethylubiquinol 3-O-methyltransferase (EC 2.1.1.64); polyprenyldihydroxybenzoate methyltransferase (EC 2.1.1.114). Genes: COQ3 (G3QUZ2)
  a 3-demethylubiquinone + S-adenosyl-L-methionine = a ubiquinone + S-adenosyl-L-homocysteine [RHEA:81215]
  3-demethylubiquinol-10 + S-adenosyl-L-methionine = ubiquinol-10 + S-adenosyl-L-homocysteine + H(+) [RHEA:44412]
  3,4-dihydroxy-5-(all-trans-decaprenyl)benzoate + S-adenosyl-L-methionine = 4-hydroxy-3-methoxy-5-(all-trans-decaprenyl)benzoate + S-adenosyl-L-homocysteine + H(+) [RHEA:44492]
Member: 4-hydroxy-3-polyprenylbenzoate 5-hydroxylase (EC 1.14.15.45); 2-methoxy-6-polyprenylphenol 4-hydroxylase (EC 1.14.15.46). Genes: COQ6 (G3REL3)
  4-hydroxy-3-(all-trans-decaprenyl)benzoate + 2 reduced [2Fe-2S]-[ferredoxin] + O2 + 2 H(+) = 3,4-dihydroxy-5-(all-trans-decaprenyl)benzoate + 2 oxidized [2Fe-2S]-[ferredoxin] + H2O [RHEA:81259]
  2-methoxy-6-(all-trans-decaprenyl)phenol + 2 reduced [2Fe-2S]-[ferredoxin] + O2 + 2 H(+) = 2-methoxy-6-(all-trans-decaprenyl)benzene-1,4-diol + 2 oxidized [2Fe-2S]-[ferredoxin] + H2O [RHEA:81295]
Member: 4-hydroxy-3-methoxy-5-polyprenylbenzoate decarboxylase (EC 4.1.1.130). Genes: COQ4 (G3RFQ5)
  4-hydroxy-3-methoxy-5-(all-trans-decaprenyl)benzoate + H(+) = 2-methoxy-6-(all-trans-decaprenyl)phenol + CO2 [RHEA:81275]
Member: 2-methoxy-6-polyprenylphenol 4-hydroxylase (EC 1.14.15.46); 4-hydroxy-3-polyprenylbenzoate 5-hydroxylase (EC 1.14.15.45). Genes: COQ6 (A0A2I2Y6I3)
  2-methoxy-6-(all-trans-decaprenyl)phenol + 2 reduced [2Fe-2S]-[ferredoxin] + O2 + 2 H(+) = 2-methoxy-6-(all-trans-decaprenyl)benzene-1,4-diol + 2 oxidized [2Fe-2S]-[ferredoxin] + H2O [RHEA:81295]
  4-hydroxy-3-(all-trans-decaprenyl)benzoate + 2 reduced [2Fe-2S]-[ferredoxin] + O2 + 2 H(+) = 3,4-dihydroxy-5-(all-trans-decaprenyl)benzoate + 2 oxidized [2Fe-2S]-[ferredoxin] + H2O [RHEA:81259]
Other members. Genes: COQ8A (G3R2D0), COQ9 (G3R9M1)
